# Proteasome - Polyergus mexicanus
KEGG pathway pmec03050
Organism: Polyergus mexicanus (Eukaryotes > Animals > Insects > Hymenoptera)
Projected from a reference pathway through KEGG orthologs, so not all of it need apply to this organism.
Class: Genetic Information Processing > Folding, sorting and degradation

[Genes]
- Rpn3 (138940708): (RefSeq) probable 26S proteasome non-ATPase regulatory subunit 3 [K03033]
- 138935858: 26S proteasome non-ATPase regulatory subunit 9 [K06693]
- Rpn5 (138941014): (RefSeq) 26S proteasome non-ATPase regulatory subunit 12 [K03035]
- Rpn6 (138932000): (RefSeq) 26S proteasome non-ATPase regulatory subunit 11 [K03036]
- Rpn7 (138938584): (RefSeq) 26S proteasome non-ATPase regulatory subunit 6 [K03037]
- Rpn8 (138942553): (RefSeq) 26S proteasome non-ATPase regulatory subunit 7 [K03038]
- Rpn9 (138933831): (RefSeq) 26S proteasome non-ATPase regulatory subunit 13 [K03039]
- Rpn11 (138937923): (RefSeq) 26S proteasome non-ATPase regulatory subunit 14 [K03030]
- Rpn12 (138938700): (RefSeq) 26S proteasome non-ATPase regulatory subunit 8 [K03031]
- Sem1 (138940895): (RefSeq) 26S proteasome complex subunit SEM1 [K10881]
- Rpn10 (138933869): (RefSeq) 26S proteasome non-ATPase regulatory subunit 4 [K03029]
- 138939971: 26S proteasome non-ATPase regulatory subunit 2 [K03028]
- 138944266: 26S proteasome non-ATPase regulatory subunit 2 [K03028]
- Rpn2 (138931624): (RefSeq) 26S proteasome non-ATPase regulatory subunit 1-like [K03032]
- Rpn13 (138939871): (RefSeq) proteasomal ubiquitin receptor ADRM1 homolog isoform X1 [K06691]
- Rpt1 (138942595): (RefSeq) 26S proteasome regulatory subunit 7 [K03061]
- Rpt2 (138931658): (RefSeq) 26S proteasome regulatory subunit 4 [K03062]
- Rpt6 (138936171): (RefSeq) 26S proteasome regulatory subunit 8 [K03066]
- Rpt4 (138940142): (RefSeq) 26S proteasome regulatory subunit 10B [K03064]
- Rpt5 (138940670): (RefSeq) 26S proteasome regulatory subunit 6A-B [K03065]
- Reg (138945210): (RefSeq) proteasome activator complex subunit 3 isoform X1 [K06698]
- 138939231: proteasome activator complex subunit 4B [K06699]
- 138932369: proteasome subunit alpha type-6 [K02730; EC 3.4.25.1]
- Prosalpha2 (138934761): (RefSeq) proteasome subunit alpha type-2 [K02726; EC 3.4.25.1]
- Prosalpha3 (138936093): (RefSeq) proteasome subunit alpha type-4 [K02728; EC 3.4.25.1]
- Prosalpha4 (138941415): (RefSeq) proteasome subunit alpha type-7-1 [K02731; EC 3.4.25.1]
- Prosalpha5 (138935636): (RefSeq) proteasome subunit alpha type-5 isoform X1 [K02729; EC 3.4.25.1]
- Prosalpha6 (138935018): (RefSeq) proteasome subunit alpha type-1 [K02725; EC 3.4.25.1]
- Prosalpha7 (138935653): (RefSeq) proteasome subunit alpha type-3 isoform X1 [K02727; EC 3.4.25.1]
- Prosbeta1 (138943139): (RefSeq) proteasome subunit beta type-6 [K02738; EC 3.4.25.1]
- Prosbeta2 (138931820): (RefSeq) proteasome subunit beta type-7 [K02739; EC 3.4.25.1]
- Prosbeta3 (138938133): (RefSeq) proteasome subunit beta type-3 [K02735; EC 3.4.25.1]
- 138938607: proteasome subunit beta type-2 [K02734; EC 3.4.25.1]
- Prosbeta5 (138941619): (RefSeq) proteasome subunit beta type-5 [K02737; EC 3.4.25.1]
- Prosbeta6 (138944106): (RefSeq) proteasome subunit beta type-1 [K02732; EC 3.4.25.1]
- Prosbeta7 (138938758): (RefSeq) proteasome subunit beta type-4 [K02736; EC 3.4.25.1]
- Pi31 (138933014): (RefSeq) proteasome inhibitor PI31 subunit [K06700]
- Pomp (138933984): (RefSeq) proteasome maturation protein [K11599]
